MapMan bin: Chromatin organisation > post-translational histone modification > histone deacetylation > SIRTUIN histone deacetylase
Species: Secale cereale
Database: MapMan bin assignment (PLAZA 5.0)
Identifier: 12.3.2.3
Parent bin: Chromatin organisation > post-translational histone modification > histone deacetylation

Genes assigned to this bin (4):
GWHGASIY006014 GWHGASIY020184 GWHGASIY025211 GWHGASIY025230
